# Selenocompound metabolism - Desulfitobacterium dehalogenans
KEGG pathway ddh00450
Organism: Desulfitobacterium dehalogenans (Prokaryotes > Bacteria > Clostridia > Desulfitobacterium)
The steps and any description are KEGG's general ones. This genome's genes are matched to them by orthology.
Class: Metabolism > Metabolism of other amino acids

[Reactions]
* Hydrogen selenide => Selenophosphoric acid. ATP + Hydrogen selenide + H2O <=> AMP + Selenophosphoric acid + Orthophosphate (R03595, EC 2.7.9.3). Catalysed by selenide, water dikinase: Desde_1009, Desde_3943.
* L-Seryl-tRNA(Sec) + Selenophosphoric acid => L-Selenocysteinyl-tRNA(Sec). L-Seryl-tRNA(Sec) + Selenophosphoric acid <=> L-Selenocysteinyl-tRNA(Sec) + Orthophosphate (R08219, EC 2.9.1.1). Catalysed by L-seryl-tRNA(Ser) seleniumtransferase: Desde_3632.
* Selenate => Adenylyl selenate. ATP + Selenate <=> Diphosphate + Adenylyl selenate (R04929, EC 2.7.7.4). Catalysed by bifunctional enzyme CysN/CysC: Desde_3487; sulfate adenylyltransferase subunit 2: Desde_3488.
* L-Selenocysteine => L-Selenocystathionine. O-Phosphorylhomoserine + L-Selenocysteine <=> L-Selenocystathionine + Orthophosphate (R04944, EC 2.5.1.48). Catalysed by cystathionine gamma-synthase: Desde_1303.
* L-Selenocystathionine => Selenohomocysteine. L-Selenocystathionine + H2O <=> Selenohomocysteine + Ammonia + Pyruvate (R04941, EC 4.4.1.13). Catalysed by cysteine-S-conjugate beta-lyase: Desde_3592.
* Selenohomocysteine => L-Selenomethionine. Selenohomocysteine + 5-Methyltetrahydropteroyltri-L-glutamate <=> L-Selenomethionine + Tetrahydropteroyltri-L-glutamate (R09365, EC 2.1.1.13). Catalysed by 5-methyltetrahydrofolate--homocysteine methyltransferase: Desde_0573, Desde_0707.
* L-Selenomethionine => Selenomethionyl-tRNA(Met). ATP + L-Selenomethionine + tRNA(Met) <=> AMP + Diphosphate + Selenomethionyl-tRNA(Met) (R04773, EC 6.1.1.10). Catalysed by methionyl-tRNA synthetase: Desde_0056.
* L-Selenocysteine => L-Selenocystathionine. O-Succinyl-L-homoserine + L-Selenocysteine <=> L-Selenocystathionine + Succinate (R04946, EC 2.5.1.48). Catalysed by cystathionine gamma-synthase: Desde_1303.
* Selenite => Hydrogen selenide. Hydrogen selenide + 3 NADP+ + 3 H2O <=> Selenite + 3 NADPH + 5 H+ (R03596, EC 1.8.1.9). Catalysed by thioredoxin reductase (NADPH): Desde_0720, Desde_0729, Desde_1959.
* Methylselenic acid => Methaneselenol. 2 NADPH + 2 H+ + Methylselenic acid <=> 2 NADP+ + 2 H2O + Methaneselenol (R09372, EC 1.8.1.9). Catalysed by thioredoxin reductase (NADPH): Desde_0720, Desde_0729, Desde_1959.
